Oxidative Phosphorylation in Janthinobacterium sp. B9-8
Subsystem of KBase model GCF_000969645.2, a genome-scale metabolic model of Janthinobacterium sp. B9-8. It holds 9 reactions and 20 genes.
The model file names no subsystems; reactions are grouped by the subsystem or pathway that their identifiers have in BiGG, VMH, KEGG or MetaCyc, so a group may be only a fragment of its pathway.

1. hydrogenase (ubiquinone-8: 2 protons), EC 1.18.99.1
   2 H+ [cytosol] + H2 [cytosol] + Ubiquinone-8 [cytosol] => 2 H+ [extracellular space] + Ubiquinol-8 [cytosol]
   Genes: VN23_RS10125

2. succinate dehyrdogenase
   FADH2 + Ubiquinone-8 => FAD + H+ + Ubiquinol-8  (cytosol)
   Genes: (VN23_RS05450 and VN23_RS05455 and VN23_RS10080 and VN23_RS10085) or VN23_RS10095 or VN23_RS10090

3. quinone reductase, EC 1.6.5.2, 1.6.5.3
   NADH + H+ + 2-Demethylmenaquinone 8 => NAD + 2-Demethylmenaquinol 8  (cytosol)
   Genes: VN23_RS01245

4. NAD(P) transhydrogenase, EC 1.6.1.1
   NADH [cytosol] + NADP [cytosol] + 2 H+ [extracellular space] <=> NAD [cytosol] + NADPH [cytosol] + 2 H+ [cytosol]
   Genes: VN23_RS09845 and VN23_RS09840 and VN23_RS09850

5. Nitrate reductase (Ubiquinol-8), EC 1.7.99.4
   2 H+ [cytosol] + Nitrate [cytosol] + Ubiquinol-8 [cytosol] => H2O [cytosol] + 2 H+ [extracellular space] + Nitrite [cytosol] + Ubiquinone-8 [cytosol]
   Genes: VN23_RS14740 or VN23_RS07975 or (VN23_RS07965 and VN23_RS07970)

6. Nitrate reductase (Menaquinol-8)
   2 H+ [cytosol] + Nitrate [cytosol] + Menaquinol 8 [cytosol] <=> H2O [cytosol] + 2 H+ [extracellular space] + Nitrite [cytosol] + Menaquinone 8 [cytosol]
   Genes: VN23_RS14750 or VN23_RS14740 or VN23_RS07975

7. NADH dehydrogenase (menaquinone-8 & 0 protons), EC 1.6.5.3
   NADH + H+ + Menaquinone 8 => NAD + Menaquinol 8  (cytosol)
   Genes: VN23_RS01245

8. cytochrome oxidase bd (menaquinol-8: 2 protons)
   0.5 O2 [cytosol] + 2 H+ [cytosol] + Menaquinol 8 [cytosol] => H2O [cytosol] + 2 H+ [extracellular space] + Menaquinone 8 [cytosol]
   Genes: VN23_RS18655 or VN23_RS10125 or VN23_RS18660 or VN23_RS10120 or VN23_RS10095

9. glycerol-3-phosphate dehydrogenase (menaquinone-8), EC 1.1.99.5
   Glycerol-3-phosphate + Menaquinone 8 => Glycerone-phosphate + Menaquinol 8  (cytosol)
   Genes: VN23_RS07410